Organism: Eragrostis curvula
Source: MapMan bin assignment (PLAZA 5.0)

LRR-domain (7):
EJB05_16182, EJB05_41072, EJB05_30535, EJB05_33213, EJB05_30528, EJB05_26111, EJB05_41041

Glycosylation (5):
EJB05_18045, EJB05_11514, EJB05_50577, EJB05_06001, EJB05_05843

MapMan bin: Cell wall organisation > cell wall proteins > hydroxyproline-rich glycoprotein activities > extensin activities
Identifier: 21.4.1.3
Parent bin: Cell wall organisation > cell wall proteins > hydroxyproline-rich glycoprotein activities
Child terms with annotated genes: Cell wall organisation > cell wall proteins > hydroxyproline-rich glycoprotein activities > extensin activities > LRR-domain extensin (7); Cell wall organisation > cell wall proteins > hydroxyproline-rich glycoprotein activities > extensin activities > extensin glycosylation (5)
